fatty acid β-oxidation I

Organism: Escherichia coli Nissle 1917
Source: ECOL316435-WGSCyc 22.0 (computationally predicted pathway/genome database)

Identifier: FAO-PWY
Pathway class: Fatty Acids Degradation
Linked pathways: acetyl-CoA -> TCA cycle
Evidence: computational

Steps:
1. a 2,3,4-saturated fatty acid + coenzyme A + ATP => a 2,3,4-saturated fatty acyl CoA + diphosphate + AMP (EC 6.2.1.3; ACYLCOASYN-RXN)
   enzyme: Long-chain-fatty-acid--CoA ligase, encoded by GNBM-4288, GNBM-1170, GNBM-840, GNBM-735
2. a 2,3,4-saturated fatty acyl CoA + an oxidized electron-transfer flavoprotein + H+ => a (2E)-alkan-2-enoyl-CoA + a reduced electron-transfer flavoprotein (EC 1.3.8; ACYLCOADEHYDROG-RXN)
   enzyme: Acyl-CoA dehydrogenase, encoded by GNBM-2760, GNBM-728
3. a (3Z)-alkan-3-enoyl-CoA => a (2E)-alkan-2-enoyl-CoA (EC 5.3.3.8; ENOYL-COA-DELTA-ISOM-RXN)
   enzyme: Enoyl-CoA hydratase, encoded by GNBM-3655
4. a (2E)-alkan-2-enoyl-CoA + H2O => a (3S)-3-hydroxyacyl-CoA (EC 4.2.1.17; ENOYL-COA-HYDRAT-RXN)
   enzyme: Enoyl-CoA hydratase, encoded by GNBM-340, GNBM-3655
   follows step 2
5. a (3R)-3-hydroxyacyl-CoA => a (3S)-3-hydroxyacyl-CoA (EC 5.1.2.3; OHBUTYRYL-COA-EPIM-RXN)
   enzyme: Enoyl-CoA hydratase, encoded by GNBM-340, GNBM-3655
6. a (3S)-3-hydroxyacyl-CoA + NAD+ => a 3-oxoacyl-CoA + NADH + H+ (EC 1.1.1.35; OHACYL-COA-DEHYDROG-RXN)
   enzyme: Putative 3-hydroxyacyl-coa dehydrogenase, encoded by GNBM-4292
   enzyme: Enoyl-CoA hydratase, encoded by GNBM-340, GNBM-3655
   follows step 4
7. a 3-oxoacyl-CoA + coenzyme A => a 2,3,4-saturated fatty acyl CoA + acetyl-CoA (EC 2.3.1.16; KETOACYLCOATHIOL-RXN)
   enzyme: 3-ketoacyl-CoA thiolase, encoded by GNBM-341, GNBM-3654

Genes (11): GNBM-4288, GNBM-1170, GNBM-840, GNBM-735, GNBM-2760, GNBM-728, GNBM-3655, GNBM-340, GNBM-4292, GNBM-341, GNBM-3654
